Peptidoglycan biosynthesis - Levilactobacillus suantsaii
KEGG pathway lsua00550
Organism: Levilactobacillus suantsaii (Prokaryotes > Bacteria > Bacilli > Levilactobacillus)
Projected from a reference pathway through KEGG orthologs, so not all of it need apply to this organism.
Only part of this genome's gene assignments is listed here.
Class: Metabolism > Glycan biosynthesis and metabolism

[Reactions]
  UDP-N-acetyl-alpha-D-glucosamine => UDP-N-acetyl-3-(1-carboxyvinyl)-D-glucosamine. Phosphoenolpyruvate + UDP-N-acetyl-alpha-D-glucosamine <=> UDP-N-acetyl-3-(1-carboxyvinyl)-D-glucosamine + Orthophosphate (R00660, EC 2.5.1.7). Catalysed by UDP-N-acetylglucosamine 1-carboxyvinyltransferase: H3M12_05565, murA (H3M12_10985).
  UDP-N-acetyl-3-(1-carboxyvinyl)-D-glucosamine => UDP-N-acetylmuramate. UDP-N-acetylmuramate + NAD+ <=> UDP-N-acetyl-3-(1-carboxyvinyl)-D-glucosamine + NADH + H+ (R03191, EC 1.3.1.98). Catalysed by UDP-N-acetylmuramate dehydrogenase: murB (H3M12_06615).
  UDP-N-acetylmuramate => UDP-N-acetylmuramoyl-L-alanine. ATP + UDP-N-acetylmuramate + L-Alanine <=> ADP + Orthophosphate + UDP-N-acetylmuramoyl-L-alanine (R03193, EC 6.3.2.8). Catalysed by UDP-N-acetylmuramate--alanine ligase: H3M12_10275.
  UDP-N-acetylmuramoyl-L-alanine => UDP-N-acetylmuramoyl-L-alanyl-D-glutamate. ATP + UDP-N-acetylmuramoyl-L-alanine + D-Glutamate <=> ADP + Orthophosphate + UDP-N-acetylmuramoyl-L-alanyl-D-glutamate (R02783, EC 6.3.2.9). Catalysed by UDP-N-acetylmuramoylalanine--D-glutamate ligase: H3M12_08065.
  UDP-N-acetylmuramoyl-L-alanyl-gamma-D-glutamyl-L-lysine + D-Alanyl-D-alanine => UDPMurNAc(oyl-L-Ala-D-gamma-Glu-L-Lys-D-Ala-D-Ala). ATP + UDP-N-acetylmuramoyl-L-alanyl-gamma-D-glutamyl-L-lysine + D-Alanyl-D-alanine <=> ADP + Orthophosphate + UDPMurNAc(oyl-L-Ala-D-gamma-Glu-L-Lys-D-Ala-D-Ala) (R04573, EC 6.3.2.10). Catalysed by UDP-N-acetylmuramoyl-tripeptide--D-alanyl-D-alanine ligase: H3M12_05670.
  UDPMurNAc(oyl-L-Ala-D-gamma-Glu-L-Lys-D-Ala-D-Ala) + di-trans,poly-cis-Undecaprenyl phosphate => MurAc(oyl-L-Ala-D-gamma-Glu-L-Lys-D-Ala-D-Ala)-diphospho-undecaprenol. UDPMurNAc(oyl-L-Ala-D-gamma-Glu-L-Lys-D-Ala-D-Ala) + di-trans,poly-cis-Undecaprenyl phosphate <=> UMP + MurAc(oyl-L-Ala-D-gamma-Glu-L-Lys-D-Ala-D-Ala)-diphospho-undecaprenol (R05629, EC 2.7.8.13). Catalysed by phospho-N-acetylmuramoyl-pentapeptide-transferase: H3M12_08060.
  MurAc(oyl-L-Ala-D-gamma-Glu-L-Lys-D-Ala-D-Ala)-diphospho-undecaprenol => Undecaprenyl-diphospho-N-acetylmuramoyl-(N-acetylglucosamine)-L-alanyl-gamma-D-glutamyl-L-lysyl-D-alanyl-D-alanine. MurAc(oyl-L-Ala-D-gamma-Glu-L-Lys-D-Ala-D-Ala)-diphospho-undecaprenol + UDP-N-acetyl-alpha-D-glucosamine <=> Undecaprenyl-diphospho-N-acetylmuramoyl-(N-acetylglucosamine)-L-alanyl-gamma-D-glutamyl-L-lysyl-D-alanyl-D-alanine + UDP (R05662, EC 2.4.1.227). Catalysed by UDP-N-acetylglucosamine--N-acetylmuramyl-(pentapeptide) pyrophosphoryl-undecaprenol N-acetylglucosamine transferase: murG (H3M12_08070).
  Undecaprenyl-diphospho-N-acetylmuramoyl-(N-acetylglucosamine)-L-alanyl-gamma-D-glutamyl-L-lysyl-D-alanyl-D-alanine => Undecaprenyl-diphospho-N-acetylmuramoyl-(N-acetylglucosamine)-L-alanyl-D-isoglutaminyl-L-lysyl-D-alanyl-D-alanine. ATP + Undecaprenyl-diphospho-N-acetylmuramoyl-(N-acetylglucosamine)-L-alanyl-gamma-D-glutamyl-L-lysyl-D-alanyl-D-alanine + Ammonia <=> ADP + Orthophosphate + Undecaprenyl-diphospho-N-acetylmuramoyl-(N-acetylglucosamine)-L-alanyl-D-isoglutaminyl-L-lysyl-D-alanyl-D-alanine (R05030, EC 6.3.5.13). Catalysed by lipid II isoglutaminyl synthase (glutamine-hydrolysing): H3M12_11065; lipid II isoglutaminyl synthase (glutamine-hydrolysing): H3M12_11060.
  UDP-N-acetylmuramoyl-L-alanyl-D-glutamate => UDP-N-acetylmuramoyl-L-alanyl-gamma-D-glutamyl-meso-2,6-diaminopimelate. ATP + UDP-N-acetylmuramoyl-L-alanyl-D-glutamate + meso-2,6-Diaminoheptanedioate <=> ADP + Orthophosphate + UDP-N-acetylmuramoyl-L-alanyl-gamma-D-glutamyl-meso-2,6-diaminopimelate (R02788, EC 6.3.2.13). Catalysed by UDP-N-acetylmuramoyl-L-alanyl-D-glutamate--2,6-diaminopimelate ligase: H3M12_02890.
  UDP-N-acetylmuramoyl-L-alanyl-gamma-D-glutamyl-meso-2,6-diaminopimelate + D-Alanyl-D-alanine => UDP-N-acetylmuramoyl-L-alanyl-D-glutamyl-6-carboxy-L-lysyl-D-alanyl-D-alanine. ATP + UDP-N-acetylmuramoyl-L-alanyl-gamma-D-glutamyl-meso-2,6-diaminopimelate + D-Alanyl-D-alanine <=> ADP + Orthophosphate + UDP-N-acetylmuramoyl-L-alanyl-D-glutamyl-6-carboxy-L-lysyl-D-alanyl-D-alanine (R04617, EC 6.3.2.10). Catalysed by UDP-N-acetylmuramoyl-tripeptide--D-alanyl-D-alanine ligase: H3M12_05670.
  UDP-N-acetylmuramoyl-L-alanyl-D-glutamyl-6-carboxy-L-lysyl-D-alanyl-D-alanine + di-trans,poly-cis-Undecaprenyl phosphate => Undecaprenyl-diphospho-N-acetylmuramoyl-L-alanyl-D-glutamyl-meso-2,6-diaminopimeloyl-D-alanyl-D-alanine. UDP-N-acetylmuramoyl-L-alanyl-D-glutamyl-6-carboxy-L-lysyl-D-alanyl-D-alanine + di-trans,poly-cis-Undecaprenyl phosphate <=> UMP + Undecaprenyl-diphospho-N-acetylmuramoyl-L-alanyl-D-glutamyl-meso-2,6-diaminopimeloyl-D-alanyl-D-alanine (R05630, EC 2.7.8.13). Catalysed by phospho-N-acetylmuramoyl-pentapeptide-transferase: H3M12_08060.
  Undecaprenyl-diphospho-N-acetylmuramoyl-L-alanyl-D-glutamyl-meso-2,6-diaminopimeloyl-D-alanyl-D-alanine => Undecaprenyl-diphospho-N-acetylmuramoyl-(N-acetylglucosamine)-L-alanyl-D-glutamyl-meso-2,6-diaminopimeloyl-D-alanyl-D-alanine. Undecaprenyl-diphospho-N-acetylmuramoyl-L-alanyl-D-glutamyl-meso-2,6-diaminopimeloyl-D-alanyl-D-alanine + UDP-N-acetyl-alpha-D-glucosamine <=> Undecaprenyl-diphospho-N-acetylmuramoyl-(N-acetylglucosamine)-L-alanyl-D-glutamyl-meso-2,6-diaminopimeloyl-D-alanyl-D-alanine + UDP (R05032, EC 2.4.1.227). Catalysed by UDP-N-acetylglucosamine--N-acetylmuramyl-(pentapeptide) pyrophosphoryl-undecaprenol N-acetylglucosamine transferase: murG.
  UDP-N-acetyl-3-(1-carboxyvinyl)-D-glucosamine => UDP-N-acetylmuramate. UDP-N-acetylmuramate + NADP+ <=> UDP-N-acetyl-3-(1-carboxyvinyl)-D-glucosamine + NADPH + H+ (R03192, EC 1.3.1.98). Catalysed by UDP-N-acetylmuramate dehydrogenase: murB.
  D-Alanine <=> D-Alanyl-D-alanine. ATP + 2 D-Alanine <=> ADP + Orthophosphate + D-Alanyl-D-alanine (R01150, EC 6.3.2.4). Catalysed by D-alanine-D-alanine ligase: H3M12_10945.
  di-trans,poly-cis-Undecaprenol => di-trans,poly-cis-Undecaprenyl phosphate. ATP + di-trans,poly-cis-Undecaprenol <=> ADP + di-trans,poly-cis-Undecaprenyl phosphate (R05626, EC 2.7.1.66). Catalysed by undecaprenol kinase: H3M12_08850.
  trans,trans-Farnesyl diphosphate => di-trans,poly-cis-Undecaprenyl diphosphate. trans,trans-Farnesyl diphosphate + 8 Isopentenyl diphosphate <=> di-trans,poly-cis-Undecaprenyl diphosphate + 8 Diphosphate (R06447, EC 2.5.1.31). Catalysed by undecaprenyl diphosphate synthase: H3M12_08595.
  di-trans,poly-cis-Undecaprenyl diphosphate => di-trans,poly-cis-Undecaprenyl phosphate. di-trans,poly-cis-Undecaprenyl diphosphate + H2O <=> di-trans,poly-cis-Undecaprenyl phosphate + Orthophosphate (R05627, EC 3.6.1.27). Catalysed by undecaprenyl-diphosphatase: H3M12_10345.

[Other genes on the map]
  H3M12_08290: FtsW\/RodA\/SpoVE family cell cycle protein [K03588; EC 2.4.99.28]
  H3M12_09585: penicillin-binding protein [K05366; EC 2.4.99.28, 3.4.16.4]
  H3M12_10965: rod shape-determining protein RodA [K05837; EC 2.4.99.28]
  H3M12_00205: serine hydrolase [K07258; EC 3.4.16.4]
  H3M12_01130: D-alanyl-D-alanine carboxypeptidase [K07258; EC 3.4.16.4]
  H3M12_04515: D-alanyl-D-alanine carboxypeptidase [K07258; EC 3.4.16.4]
  H3M12_07835: PBP1A family penicillin-binding protein [K12555; EC 2.4.99.28, 3.4.16.4]
